# Bacterial secretion system - Vogesella sp. XCS3
KEGG pathway vox03070
Organism: Vogesella sp. XCS3 (Prokaryotes > Bacteria > Betaproteobacteria > Vogesella)
Projected from a reference pathway through KEGG orthologs, so not all of it need apply to this organism.
Only part of this genome's gene assignments is listed here.
Class: Environmental Information Processing > Membrane transport

Gram-negative bacteria secrete a wide range of proteins whose functions include biogenesis of organelles, such as pilli and flagella, nutrient acquisition, virulence, and efflux of drugs and other toxins. Six distinct secretion systems have been shown to mediate protein export through the inner and outer membranes of Gram-negative bacteria. These pathways are highly conserved throughout the Gram-negative bacterial species. In Gram-positive bacteria, secreted proteins are commonly translocated across the single membrane by the Sec pathway or the two-arginine (Tat) pathway.

Genes:
- gspD (LCH97_09615): general secretion pathway protein D [K02453]
- gspE (LCH97_09610): general secretion pathway protein E [K02454; EC 7.4.2.8]
- gspF (LCH97_09605): general secretion pathway protein F [K02455]
- gspG (LCH97_09600): general secretion pathway protein G [K02456]
- gspI (LCH97_09590): general secretion pathway protein I [K02458]
- gspK (LCH97_09580): general secretion pathway protein K [K02460]
- gspL (LCH97_09575): general secretion pathway protein L [K02461]
- secB (LCH97_09350): preprotein translocase subunit SecB [K03071]
- secE (LCH97_10800): preprotein translocase subunit SecE [K03073]
- secF (LCH97_08160): preprotein translocase subunit SecF [K03074]
- secG (LCH97_15430): preprotein translocase subunit SecG [K03075]
- secY (LCH97_10625): preprotein translocase subunit SecY [K03076]
- ffh (LCH97_09715): signal recognition particle subunit SRP54 [K03106; EC 3.6.5.4]
- ftsY (LCH97_10840): fused signal recognition particle receptor [K03110]
- tatA (LCH97_14035): sec-independent protein translocase protein TatA [K03116]
- tatB (LCH97_14040): sec-independent protein translocase protein TatB [K03117]
- tatC (LCH97_14045): sec-independent protein translocase protein TatC [K03118]
- yajC (LCH97_08150): preprotein translocase subunit YajC [K03210]
- yidC (LCH97_12225): YidC/Oxa1 family membrane protein insertase [K03217]
